Beta-alanine biosynthesis in Prunus yedoensis var. nudiflora

Class: Amino-acid biosynthesis. Proteins placed by automatic annotation (unreviewed entries).

Other members. Genes: Pyn_28842 (A0A314Z800)
